Organism: Sulfitobacter sediminilitoris. Proteins placed by automatic annotation (unreviewed entries).

Sub-pathway: isopentenyl diphosphate from 1-deoxy-D-xylulose 5-phosphate
Step 1 of 6: 1-deoxy-D-xylulose-5-phosphate reductoisomerase (EC 1.1.1.267). Genes: dxr (GV827_07185, A0A6P0C7S1)
  2-C-methyl-D-erythritol 4-phosphate + NADP(+) = 1-deoxy-D-xylulose 5-phosphate + NADPH + H(+) [RHEA:13717]
Step 2 of 6: 2-C-methyl-D-erythritol 4-phosphate cytidylyltransferase (EC 2.7.7.60). Genes: ispD (GV827_21230, A0A6P0CG44)
  2-C-methyl-D-erythritol 4-phosphate + CTP + H(+) = 4-CDP-2-C-methyl-D-erythritol + diphosphate [RHEA:13429]
Step 3 of 6: 4-(cytidine 5'-diphospho)-2-C-methyl-D-erythritol kinase (EC 2.7.1.148). Genes: ispE (GV827_09045, A0A6P0CBL7)
  4-CDP-2-C-methyl-D-erythritol + ATP = 4-CDP-2-C-methyl-D-erythritol 2-phosphate + ADP + H(+) [RHEA:18437]
Step 4 of 6: 2-C-methyl-D-erythritol 2,4-cyclodiphosphate synthase (EC 4.6.1.12). Genes: ispF (GV827_07420, A0A6P0C7S2)
  4-CDP-2-C-methyl-D-erythritol 2-phosphate = 2-C-methyl-D-erythritol 2,4-cyclic diphosphate + CMP [RHEA:23864]
Step 5 of 6: (E)-4-hydroxy-3-methylbut-2-enyl-diphosphate synthase (flavodoxin) (EC 1.17.7.3). Genes: ispG (GV827_06750, A0A6P0CAC5)
  (2E)-4-hydroxy-3-methylbut-2-enyl diphosphate + oxidized [flavodoxin] + H2O + 2 H(+) = 2-C-methyl-D-erythritol 2,4-cyclic diphosphate + reduced [flavodoxin] [RHEA:43604]
Step 6 of 6: 4-hydroxy-3-methylbut-2-enyl diphosphate reductase (EC 1.17.7.4). Genes: ispH (GV827_11615, A0A6P0CA04)
  isopentenyl diphosphate + 2 oxidized [2Fe-2S]-[ferredoxin] + H2O = (2E)-4-hydroxy-3-methylbut-2-enyl diphosphate + 2 reduced [2Fe-2S]-[ferredoxin] + 2 H(+) [RHEA:24488]
  dimethylallyl diphosphate + 2 oxidized [2Fe-2S]-[ferredoxin] + H2O = (2E)-4-hydroxy-3-methylbut-2-enyl diphosphate + 2 reduced [2Fe-2S]-[ferredoxin] + 2 H(+) [RHEA:24825]

Pathway: isopentenyl diphosphate biosynthesis via DXP pathway (isoprenoid biosynthesis) in Sulfitobacter sediminilitoris.
